MapMan bin: Amino acid metabolism > biosynthesis > aspartate family > aspartate-derived amino acids > isoleucine > valine/leucine/isoleucine aminotransferase
Species: Pisum sativum
Database: MapMan bin assignment (PLAZA 5.0)
Identifier: 4.1.2.2.8.6
Parent bin: Amino acid metabolism > biosynthesis > aspartate family > aspartate-derived amino acids > isoleucine

Genes assigned to this bin (3):
- Psat2g172600
- Psat5g048560
- Psat7g104760
